A KEGG organism pathway
Organism: Salinispira pacifica (Prokaryotes > Bacteria > Spirochaetota > Salinispira)
Derived from the reference map by orthology, which does not show that the pathway is active here.

## Genes
L21SP2_2106: Transcription-repair coupling factor [K03723; EC 5.6.2.4]
L21SP2_1876: Excinuclease ABC subunit A [K03701]
L21SP2_0907: Excinuclease ABC subunit B [K03702]
L21SP2_3288: Excinuclease ABC subunit C [K03703]
L21SP2_1262: ATP-dependent DNA helicase UvrD/PcrA [K03657; EC 5.6.2.4]
L21SP2_0165: ATP-dependent DNA helicase UvrD/PcrA [K03657; EC 5.6.2.4]
L21SP2_0290: DNA polymerase I [K02335; EC 2.7.7.7]
L21SP2_1108: DNA ligase [K01972; EC 6.5.1.2]
L21SP2_0281: DNA repair helicase [K10843; EC 5.6.2.4]

This pathway is Nucleotide excision repair - Salinispira pacifica.
KEGG pathway slr03420
Class: Genetic Information Processing > Replication and repair
